UMP biosynthesis via de novo pathway in Afipia broomeae ATCC 49717

Class: Pyrimidine metabolism. Proteins placed by automatic annotation (unreviewed entries).

Sub-pathway: (S)-dihydroorotate from bicarbonate
Step 1 of 3: carbamoyl-phosphate synthase (glutamine-hydrolyzing) (EC 6.3.5.5); glutaminase (EC 3.5.1.2). Genes: carA (HMPREF9695_03407, K8P871)
  hydrogencarbonate + L-glutamine + 2 ATP + H2O = carbamoyl phosphate + L-glutamate + 2 ADP + phosphate + 2 H(+) [RHEA:18633]
  L-glutamine + H2O = L-glutamate + NH4(+) [RHEA:15889]
Step 1 of 3: carbamoyl-phosphate synthase (glutamine-hydrolyzing) (EC 6.3.5.5); carbamoyl-phosphate synthase (ammonia) (EC 6.3.4.16). Genes: carB (HMPREF9695_03411, K8PF33)
  hydrogencarbonate + L-glutamine + 2 ATP + H2O = carbamoyl phosphate + L-glutamate + 2 ADP + phosphate + 2 H(+) [RHEA:18633]
  hydrogencarbonate + NH4(+) + 2 ATP = carbamoyl phosphate + 2 ADP + phosphate + 2 H(+) [RHEA:18029]
Step 2 of 3: aspartate carbamoyltransferase (EC 2.1.3.2). Genes: pyrB (HMPREF9695_02195, K8PFL8)
  carbamoyl phosphate + L-aspartate = N-carbamoyl-L-aspartate + phosphate + H(+) [RHEA:20013]

Sub-pathway: orotate from (S)-dihydroorotate (quinone route)
Step 1 of 1: dihydroorotate dehydrogenase (quinone) (EC 1.3.5.2). Genes: pyrD (HMPREF9695_04226, K8NYQ6)
  (S)-dihydroorotate + a quinone = orotate + a quinol [RHEA:30187]

Sub-pathway: UMP from orotate
Step 1 of 2: orotate phosphoribosyltransferase (EC 2.4.2.10). Genes: pyrE (HMPREF9695_03638, K8PC85)
  orotidine 5'-phosphate + diphosphate = orotate + 5-phospho-alpha-D-ribose 1-diphosphate [RHEA:10380]
Step 2 of 2: orotidine-5'-phosphate decarboxylase (EC 4.1.1.23). Genes: pyrF (HMPREF9695_04639, K8P213)
  orotidine 5'-phosphate + H(+) = UMP + CO2 [RHEA:11596]
